Organism: Chryseolinea soli. Proteins placed by automatic annotation (unreviewed entries).

Sub-pathway: sirohydrochlorin from precorrin-2
Step 1 of 1: precorrin-2 dehydrogenase (EC 1.3.1.76). Genes: D4L85_32325 (A0A385ST25)
  precorrin-2 + NAD(+) = sirohydrochlorin + NADH + 2 H(+) [RHEA:15613]

Pathway: siroheme biosynthesis (porphyrin-containing compound metabolism) in Chryseolinea soli.
